Valine, leucine, and isoleucine metabolism in Calditerricola satsumensis JCM 14719
Subsystem of EMBL GEMs Calditerricola satsumensis JCM 14719, a genome-scale metabolic model of Calditerricola satsumensis JCM 14719. It holds 7 reactions and 3 genes.
The model file names no subsystems; reactions are grouped by the subsystem or pathway that their identifiers have in BiGG, VMH, KEGG or MetaCyc, so a group may be only a fragment of its pathway.

- H2O + (S)-3-Hydroxyisobutyryl-CoA → Coenzyme A + H+ + 3-Hydroxy-2-methylpropanoate in the cytosol. 3-hydroxyisobutyryl-CoA hydrolase (EC 3.1.2.4), no gene assigned.
- 2-Oxobutanoate + H+ + Pyruvate → (S)-2-Aceto-2-hydroxybutanoate + CO2 in the cytosol. 2-aceto-2-hydroxybutanoate synthase (EC 2.2.1.6), no gene assigned.
- (S)-2-Aceto-2-hydroxybutanoate + H+ + Nicotinamide adenine dinucleotide phosphate - reduced ⇌ (R)-2,3-Dihydroxy-3-methylpentanoate + Nicotinamide adenine dinucleotide phosphate in the cytosol. Ketol-acid reductoisomerase (2-Acetolactate) (EC 1.1.1.86), no gene assigned.
- (R)-2,3-Dihydroxy-3-methylpentanoate → (S)-3-Methyl-2-oxopentanoate + H2O in the cytosol. Dihydroxy-acid dehydratase (2,3-dihydroxy-3-methylpentanoate) (EC 4.2.1.9), no gene assigned.
- O2 + 2 Isobutyryl-CoA → 2 H2O + 2 2-Methylprop-2-enoyl-CoA in the cytosol. Acyl CoA dehydrogenase  isobutyryl CoA (EC 1.3.99.2), encoded by WP_054671132.1 or WP_054671862.1.
- H2O + L-Leucine + Nicotinamide adenine dinucleotide ⇌ 4-Methyl-2-oxopentanoate + H+ + Nicotinamide adenine dinucleotide - reduced + Ammonium in the cytosol. L leucine dehydrogenase (EC 1.4.1.9), encoded by WP_054670304.1.
- H2O + Nicotinamide adenine dinucleotide + L-Valine ⇌ 3-Methyl-2-oxobutanoate + H+ + Nicotinamide adenine dinucleotide - reduced + Ammonium in the cytosol. Valine dehydrogenase (EC 1.4.1.23, 1.4.1.9), encoded by WP_054670304.1.